A KEGG organism pathway
Organism: Mycolicibacterium crocinum (Prokaryotes > Bacteria > Actinomycetota > Mycolicibacterium)
Derived from the reference map by orthology, which does not show that the pathway is active here.

Reactions
* L-4-Hydroxyphenylglycine + L-Arginine + L-Serine => Nocardicin G. 5 ATP + 3 L-4-Hydroxyphenylglycine + L-Arginine + L-Serine + H2O <=> 5 AMP + 5 Diphosphate + Nocardicin G + L-4-Hydroxyphenylglycyl-L-arginine (R10880). Catalysed by MbtH protein: MI149_02530.
* L-Aspartate => 4-Phospho-L-aspartate. ATP + L-Aspartate <=> ADP + 4-Phospho-L-aspartate (R00480, EC 2.7.2.4). Catalysed by aspartate kinase: MI149_27245.
* Sulfate => Adenylyl sulfate. ATP + Sulfate <=> Diphosphate + Adenylyl sulfate (R00529, EC 2.7.7.4). Catalysed by bifunctional enzyme CysN/CysC: cysN (MI149_22625); sulfate adenylyltransferase subunit 2: cysD (MI149_22630).
* Pyruvate + L-Aspartate 4-semialdehyde => (2S,4S)-4-Hydroxy-2,3,4,5-tetrahydrodipicolinate. L-Aspartate 4-semialdehyde + Pyruvate <=> (2S,4S)-4-Hydroxy-2,3,4,5-tetrahydrodipicolinate + H2O (R10147, EC 4.3.3.7). Catalysed by 4-hydroxy-tetrahydrodipicolinate synthase: MI149_25130, MI149_00545, dapA (MI149_12135).
* (2S,4S)-4-Hydroxy-2,3,4,5-tetrahydrodipicolinate => 2,3,4,5-Tetrahydrodipicolinate. 2,3,4,5-Tetrahydrodipicolinate + NAD+ + H2O <=> (2S,4S)-4-Hydroxy-2,3,4,5-tetrahydrodipicolinate + NADH + H+ (R04198, EC 1.17.1.8). Catalysed by 4-hydroxy-tetrahydrodipicolinate reductase: MI149_21055, dapB (MI149_12015).
* (2S,4S)-4-Hydroxy-2,3,4,5-tetrahydrodipicolinate => 2,3,4,5-Tetrahydrodipicolinate. 2,3,4,5-Tetrahydrodipicolinate + NADP+ + H2O <=> (2S,4S)-4-Hydroxy-2,3,4,5-tetrahydrodipicolinate + NADPH + H+ (R04199, EC 1.17.1.8). Catalysed by 4-hydroxy-tetrahydrodipicolinate reductase: MI149_21055, dapB.

Other genes on the map
* MI149_27240: aspartate-semialdehyde dehydrogenase [K00133; EC 1.2.1.11]

Compounds on the reference map, across all species
S-Adenosyl-L-methionine; Pyruvate; L-Aspartate; Sulfate; L-Arginine; L-Serine; L-Tyrosine; L-Threonine; Adenylyl sulfate; L-Aspartate 4-semialdehyde; Isonocardicin A; 3-(4-Hydroxyphenyl)pyruvate; Nocardicin E; Nocardicin A; 4-Phospho-L-aspartate; (S)-4-Hydroxymandelate; 4-Hydroxyphenylglyoxylate; 2,3,4,5-Tetrahydrodipicolinate; N-Acetyl-L-2-amino-6-oxopimelate; L-4-Hydroxyphenylglycine; SQ 26180; Nocardicin C; Isonocardicin C; Nocardicin G; (2S,4S)-4-Hydroxy-2,3,4,5-tetrahydrodipicolinate; C20911; C20912; C20913; C20914; C20915; C20916; Tabtoxin; Tabtoxinine-beta-lactam; Isotabtoxin; Tabtoxinine-delta-lactam; N1-Acetyl-tabtoxinine-beta-lactam; Sulfazecin; MM 42842; 3alpha-Hydroxy-3-aminoacylmonobactamic acid

The pathway described above: Monobactam biosynthesis - Mycolicibacterium crocinum
KEGG pathway mcro00261
Class: Metabolism > Biosynthesis of other secondary metabolites

Monobactams are beta-lactam antibiotics containing a monocyclic beta-lactam nucleus, which is structurally different from penicillin and cephalosporin core structures with another fused ring. This diagram shows biosynthesis of nocardicin A, a naturally occurring monobactam, via the pentapeptide formed by condensation of L-4-hydroxyphenylglycine (L-pHPG), L-arginine and L-serine. Other naturally occurring monobactams are also shown but the biosynthetic pathway is not yet fully characterized. Sulfazecin and other 3-aminomonobactamic acid derivatives are derived from serine or threonine, and tabtoxinine-beta-lactam is a phytotoxin. Aztreonam, a synthetic monobactam originally isolated as SQ 26,180 from Chromobacterium violaceum, is the first clinically used monobactam.

Related pathways
* Alanine, aspartate and glutamate metabolism; Glycine, serine and threonine metabolism; Lysine biosynthesis; Phenylalanine, tyrosine and tryptophan biosynthesis
